Dihydroetorphine Opioid Agonist Action Pathway (SMP0126823, PW128428)

Organism: Homo sapiens
Category: Drug Action

Summary
Dihydroetorphine binds to opioid receptors on presynaptic neuron membranes, stimulating the exchange of GTP for GDP on the G-protein complex. As the effector system is adenylate cyclase and cAMP located at the inner surface of the plasma membrane, opioids decrease intracellular cAMP by inhibiting adenylate cyclase. Subsequently, the release of nociceptive neurotransmitters such as substance P, GABA, dopamine, acetylcholine, and noradrenaline is inhibited. Opioids close N-type voltage-operated calcium channels and open calcium-dependent inwardly rectifying potassium channels. This results in hyperpolarization and reduced neuronal excitability. Morphine acts at A delta and C pain fibres in the dorsal horn of the spinal cord. By decreasing neurotransmitter action there is less pain transmittance into the spinal cord. This leads to less pain perception.

Proteins
Adenylate cyclase type 2 (ADCY2, Q08462); G protein-activated inward rectifier potassium channel 1 (KCNJ3, P48549); Substance-P receptor (TACR1, P25103); Mu-type opioid receptor (OPRM1, P35372); Guanine nucleotide-binding protein G(i) subunit alpha-1 (GNAI1, P63096); Adenylate cyclase

Genes in the diagram
GABRG2, GABBR1, CACNA1B, GNB1, GNG2

Compounds and other labels in the diagram
Activation; Adenosine triphosphate; Calcium; Dopamine; Guanosine triphosphate; Inhibition; Magnesium; Potassium; Pyrophosphate; Sodium; Substance P; γ-Aminobutyric acid

Reactions among these elements
1. Adenosine triphosphate => cAMP + Pyrophosphate; enzyme: Adenylate cyclase type 2 (ADCY2), Adenylate cyclase bound to G(s) subunit alpha (ADCY2, GNAS), Adenylate Cyclase  (ADCY10), Adenylyl cyclase complex (ADCY1, ADCY2, ADCY3, ADCY5, ADCY6, ADCY7, ADCY8, ADCY9, ADCY4)
2. Adenosine triphosphate => cAMP; enzyme: Adenylate cyclase type 2 (ADCY2)

References
PMID 29126136, PMID 14702039, PMID 15372022, PMID 15489334, PMID 1321501